One subsystem of EMBL GEMs Sphingomonas mucosissima DSM 17494, a genome-scale metabolic model of Sphingomonas mucosissima DSM 17494: 19 reactions and 20 genes.
The model file names no subsystems; reactions are grouped by the subsystem or pathway that their identifiers have in BiGG, VMH, KEGG or MetaCyc, so a group may be only a fragment of its pathway.

1. 3-deoxy-D-arabino-heptulosonate 7-phosphate synthetase, EC 2.5.1.54
   D-Erythrose 4-phosphate + H2O + Phosphoenolpyruvate → 2-Dehydro-3-deoxy-D-arabino-heptonate 7-phosphate + Phosphate  (cytosol)
   Genes: WP_088334448.1

2. 3-dehydroquinate synthase, EC 4.2.3.4
   2-Dehydro-3-deoxy-D-arabino-heptonate 7-phosphate → 3-Dehydroquinate + Phosphate  (cytosol)
   Genes: WP_088333516.1

3. 3-dehydroquinate dehydratase, irreversible, EC 4.2.1.10
   3-Dehydroquinate → 3-Dehydroshikimate + H2O  (cytosol)
   Genes: WP_088333154.1

4. Shikimate dehydrogenase, EC 1.1.1.282
   3-Dehydroshikimate + H+ + NADPH ⇌ NADP+ + Shikimate  (cytosol)
   Genes: WP_088334346.1

5. Shikimate kinase, EC 2.7.1.71
   ATP + Shikimate → ADP + H+ + Shikimate 5-phosphate  (cytosol)
   Genes: WP_088333517.1

6. 3-phosphoshikimate 1-carboxyvinyltransferase, EC 2.5.1.19
   Phosphoenolpyruvate + Shikimate 5-phosphate ⇌ 5-O-(1-Carboxyvinyl)-3-phosphoshikimate + Phosphate  (cytosol)
   Genes: WP_088332058.1

7. Chorismate synthase, EC 4.2.3.5
   5-O-(1-Carboxyvinyl)-3-phosphoshikimate → Chorismate + Phosphate  (cytosol)
   Genes: WP_088333776.1

8. Anthranilate synthase, EC 4.1.3.27
   Chorismate + L-Glutamine → Anthranilate + L-Glutamate + H+ + Pyruvate  (cytosol)
   Genes: WP_088331583.1 and WP_088331591.1

9. Anthranilate phosphoribosyltransferase, EC 2.4.2.18
   Anthranilate + 5-Phospho-alpha-D-ribose 1-diphosphate → Diphosphate + N-(5-Phospho-D-ribosyl)anthranilate  (cytosol)
   Genes: WP_088331581.1

10. Phosphoribosylanthranilate isomerase (irreversible), EC 5.3.1.24
   N-(5-Phospho-D-ribosyl)anthranilate → 1-(2-Carboxyphenylamino)-1-deoxy-D-ribulose 5-phosphate  (cytosol)
   Genes: WP_088332298.1

11. Indole-3-glycerol-phosphate synthase, EC 4.1.1.48
   1-(2-Carboxyphenylamino)-1-deoxy-D-ribulose 5-phosphate + H+ → C'-(3-Indolyl)-glycerol 3-phosphate + CO2 + H2O  (cytosol)
   Genes: WP_088333108.1

12. Tryptophan synthase (indoleglycerol phosphate), EC 4.2.1.20
   C'-(3-Indolyl)-glycerol 3-phosphate + L-Serine → Glyceraldehyde 3-phosphate + H2O + L-Tryptophan  (cytosol)
   Genes: WP_088332294.1 and WP_088332296.1

13. Tryptophan synthase (indoleglycerol phosphate), EC 4.2.1.20
   C'-(3-Indolyl)-glycerol 3-phosphate → Glyceraldehyde 3-phosphate + Indole  (cytosol)
   Genes: WP_088332294.1

14. Tryptophan synthase (indole), EC 4.2.1.20
   Indole + L-Serine → H2O + L-Tryptophan  (cytosol)
   Genes: WP_088332296.1

15. Phenylalanine transaminase, EC 2.6.1.9
   2-Oxoglutarate + L-Phenylalanine ⇌ L-Glutamate + Phenylpyruvate  (cytosol)
   Genes: WP_088330807.1 or WP_088332716.1 or WP_088333583.1

16. Tyrosine transaminase, EC 2.6.1.1, 2.6.1.5, 2.6.1.57
   2-Oxoglutarate + L-Tyrosine ⇌ 3-(4-Hydroxyphenyl)pyruvate + L-Glutamate  (cytosol)
   Genes: WP_088330807.1 or WP_088332716.1 or WP_088333583.1

17. Chorismate mutase, EC 5.4.99.5
   Chorismate → Prephenate  (cytosol)
   Genes: WP_088334616.1

18. Prephenate dehydrogenase, EC 1.3.1.12
   NAD+ + Prephenate → 3-(4-Hydroxyphenyl)pyruvate + CO2 + NADH  (cytosol)
   Genes: WP_088332058.1 or WP_088333582.1 or WP_088334616.1

19. Prephenate dehydratase, EC 4.2.1.91
   H+ + Prephenate → CO2 + H2O + Phenylpyruvate  (cytosol)
   Genes: WP_088333745.1

Genes: WP_088331581.1, WP_088331583.1, WP_088331591.1, WP_088334616.1, WP_088333776.1, WP_088334448.1, WP_088333516.1, WP_088333154.1, WP_088333108.1, WP_088330807.1, WP_088332716.1, WP_088333583.1, WP_088332058.1, WP_088333582.1, WP_088333745.1, WP_088332298.1, WP_088334346.1, WP_088333517.1, WP_088332294.1, WP_088332296.1

Subsystem: Tyrosine, Tryptophan, and Phenylalanine Metabolism